Peptidoglycan biosynthesis in Bacillus coahuilensis p1.1.43

Class: Cell wall biogenesis. Proteins placed by automatic annotation (unreviewed entries).

Member: D-alanine--D-alanine ligase (EC 6.3.2.4). Genes: ddl (Q75_13720, A0A147K5I9)
  2 D-alanine + ATP = D-alanyl-D-alanine + ADP + phosphate + H(+) [RHEA:11224]
Member: UDP-N-acetylmuramate dehydrogenase (EC 1.3.1.98). Genes: murB (Q75_05670, A0A147K9B5), murB (Q75_03025, A0A147KB89)
  UDP-N-acetyl-alpha-D-muramate + NADP(+) = UDP-N-acetyl-3-O-(1-carboxyvinyl)-alpha-D-glucosamine + NADPH + H(+) [RHEA:12248]
Member: glutamate racemase (EC 5.1.1.3). Genes: murI (Q75_11050, A0A147K772)
  L-glutamate = D-glutamate [RHEA:12813]
Member: UDP-N-acetylmuramoyl-L-alanine--D-glutamate ligase (EC 6.3.2.9). Genes: murD (Q75_05660, A0A147K994)
  UDP-N-acetyl-alpha-D-muramoyl-L-alanine + D-glutamate + ATP = UDP-N-acetyl-alpha-D-muramoyl-L-alanyl-D-glutamate + ADP + phosphate + H(+) [RHEA:16429]
Member: UDP-N-acetylglucosamine 1-carboxyvinyltransferase (EC 2.5.1.7). Genes: murA (Q75_16285, A0A147K482), murA (Q75_16525, A0A147K4C2)
  phosphoenolpyruvate + UDP-N-acetyl-alpha-D-glucosamine = UDP-N-acetyl-3-O-(1-carboxyvinyl)-alpha-D-glucosamine + phosphate [RHEA:18681]
Member: UDP-N-acetylmuramate--L-alanine ligase (EC 6.3.2.8). Genes: murC (Q75_11800, A0A147K6H7)
  UDP-N-acetyl-alpha-D-muramate + L-alanine + ATP = UDP-N-acetyl-alpha-D-muramoyl-L-alanine + ADP + phosphate + H(+) [RHEA:23372]
Member: UDP-N-acetylmuramoyl-L-alanyl-D-glutamate--2,6-diaminopimelate ligase (EC 6.3.2.13). Genes: murE (Q75_03955, A0A147KAV2)
  UDP-N-acetyl-alpha-D-muramoyl-L-alanyl-D-glutamate + meso-2,6-diaminopimelate + ATP = UDP-N-acetyl-alpha-D-muramoyl-L-alanyl-gamma-D-glutamyl-meso-2,6-diaminopimelate + ADP + phosphate + H(+) [RHEA:23676]
Member: UDP-N-acetylmuramoyl-tripeptide--D-alanyl-D-alanine ligase (EC 6.3.2.10). Genes: murF (Q75_13715, A0A147K5I1)
  D-alanyl-D-alanine + UDP-N-acetyl-alpha-D-muramoyl-L-alanyl-gamma-D-glutamyl-meso-2,6-diaminopimelate + ATP = UDP-N-acetyl-alpha-D-muramoyl-L-alanyl-gamma-D-glutamyl-meso-2,6-diaminopimeloyl-D-alanyl-D-alanine + ADP + phosphate + H(+) [RHEA:28374]
Member: phospho-N-acetylmuramoyl-pentapeptide-transferase (EC 2.7.8.13). Genes: mraY (Q75_05655, A0A147K9B0)
  UDP-N-acetyl-alpha-D-muramoyl-L-alanyl-gamma-D-glutamyl-meso-2,6-diaminopimeloyl-D-alanyl-D-alanine + di-trans,octa-cis-undecaprenyl phosphate = di-trans,octa-cis-undecaprenyl diphospho-N-acetyl-alpha-D-muramoyl-L-alanyl-D-glutamyl-meso-2,6-diaminopimeloyl-D-alanyl-D-alanine + UMP [RHEA:28386]
Member: undecaprenyldiphospho-muramoylpentapeptide beta-N-acetylglucosaminyltransferase (EC 2.4.1.227). Genes: murG (Q75_07980, A0A147K8E2)
  di-trans,octa-cis-undecaprenyl diphospho-N-acetyl-alpha-D-muramoyl-L-alanyl-D-glutamyl-meso-2,6-diaminopimeloyl-D-alanyl-D-alanine + UDP-N-acetyl-alpha-D-glucosamine = di-trans,octa-cis-undecaprenyl diphospho-[N-acetyl-alpha-D-glucosaminyl-(1->4)]-N-acetyl-alpha-D-muramoyl-L-alanyl-D-glutamyl-meso-2,6-diaminopimeloyl-D-alanyl-D-alanine + UDP + H(+) [RHEA:31227]
Other members. Genes: Q75_17355 (A0A147K3S5), Q75_09405 (A0A147K7P7), Q75_10025 (A0A147K7T4), Q75_08980 (A0A147K7Z1), Q75_06955 (A0A147K944), Q75_05640 (A0A147K9E2), Q75_05645 (A0A147K9S4)
